# Galactose metabolism - Microbulbifer variabilis
KEGG pathway mvb00052
Organism: Microbulbifer variabilis (Prokaryotes > Bacteria > other Gammaproteobacteria > Microbulbifer)
Genes are placed on KEGG's reference pathway by orthology. The organism may not use every step.
Only part of this genome's gene assignments is listed here.
Class: Metabolism > Carbohydrate metabolism

Reactions
  UDP-alpha-D-galactose <=> UDP-glucose. UDP-glucose <=> UDP-alpha-D-galactose (R00291, EC 5.1.3.2). Catalysed by UDP-glucose 4-epimerase: galE (MJO52_02135), MJO52_09580.
  D-Tagatose 6-phosphate <=> D-Tagatose 1,6-bisphosphate. D-Tagatose 6-phosphate + ATP <=> D-Tagatose 1,6-bisphosphate + ADP (R03236, EC 2.7.1.11). Catalysed by ATP-dependent phosphofructokinase / diphosphate-dependent phosphofructokinase: MJO52_16870.
  alpha-D-Glucose <=> alpha-D-Glucose 6-phosphate. ATP + alpha-D-Glucose <=> ADP + alpha-D-Glucose 6-phosphate (R01786, EC 2.7.1.2). Catalysed by glucokinase: glk (MJO52_18885).
  Sucrose => D-Glucose + D-Fructose. Sucrose + H2O <=> D-Fructose + D-Glucose (R00801, EC 3.2.1.20, 3.2.1.26). Catalysed by alpha-glucosidase: MJO52_18620; beta-fructofuranosidase: MJO52_06995.
  Raffinose => Melibiose. Raffinose + H2O <=> Melibiose + D-Fructose (R02410, EC 3.2.1.26). Catalysed by beta-fructofuranosidase: MJO52_06995.
  Stachyose => D-Gal alpha 1->6D-Gal alpha 1->6D-Glucose. Stachyose + H2O <=> D-Gal alpha 1->6D-Gal alpha 1->6D-Glucose + D-Fructose (R03635, EC 3.2.1.26). Catalysed by beta-fructofuranosidase: MJO52_06995.
  D-Glucose 1-phosphate <=> UDP-glucose. UTP + D-Glucose 1-phosphate <=> Diphosphate + UDP-glucose (R00289, EC 2.7.7.9). Catalysed by UTP--glucose-1-phosphate uridylyltransferase: galU (MJO52_02740).
  D-Glucose 1-phosphate <=> alpha-D-Glucose 6-phosphate (R00959, EC 5.4.2.2). Catalysed by phosphomannomutase / phosphoglucomutase: MJO52_20830.
